Phytohormone action > signalling peptides > NCRP (non-cysteine-rich-peptide) category > PIP/PIPL-peptide activity > PIP/PIPL-precursor polypeptide
Asparagus officinalis, MapMan bin assignment (PLAZA 5.0)

Identifier: 11.10.1.1.1
Parent bin: Phytohormone action > signalling peptides > NCRP (non-cysteine-rich-peptide) category > PIP/PIPL-peptide activity

Genes assigned to this bin (2):
- evm.TU.AsparagusV1_05.3223.V1.1
- evm.TU.AsparagusV1_01.158.V1.1
